Glycerolipid metabolism - Rapeseed phyllody phytoplasma
KEGG pathway rphy00561
Organism: Rapeseed phyllody phytoplasma (Prokaryotes > Bacteria > Mycoplasmatota > Phytoplasma)
Genes are placed on KEGG's reference pathway by orthology. The organism may not use every step.
Only part of this genome's gene assignments is listed here.
Class: Metabolism > Lipid metabolism

Reactions:
- Acyl phosphate + sn-Glycerol 3-phosphate => 1-Acyl-sn-glycerol 3-phosphate. Acyl phosphate + sn-Glycerol 3-phosphate <=> 1-Acyl-sn-glycerol 3-phosphate + Orthophosphate (R12241, EC 2.3.1.275). Catalysed by acyl phosphate:glycerol-3-phosphate acyltransferase: plsY (RP166_5510).
- 1,2-Diacyl-sn-glycerol => 1,2-Diacyl-3-alpha-D-glucosyl-sn-glycerol. UDP-glucose + 1,2-Diacyl-sn-glycerol <=> UDP + 1,2-Diacyl-3-alpha-D-glucosyl-sn-glycerol (R10850, EC 2.4.1.337). Catalysed by 1,2-diacylglycerol 3-alpha-glucosyltransferase: rfaG (RP166_0110), rfaG (RP166_0120).
- Acyl-[acyl-carrier protein] => Acyl phosphate. Acyl-[acyl-carrier protein] + Orthophosphate <=> Acyl phosphate + Acyl-carrier protein (R12240, EC 2.3.1.274). Catalysed by phosphate acyltransferase: plsX (RP166_6840).
